Glycolysis in Candidatus Pantoea edessiphila

Class: Carbohydrate degradation. Proteins placed by automatic annotation (unreviewed entries).

Sub-pathway: D-glyceraldehyde 3-phosphate and glycerone phosphate from D-glucose
Step 2 of 4: glucose-6-phosphate isomerase (EC 5.3.1.9). Genes: pgi (CRV10_01605, A0A2P5SW14)
  alpha-D-glucose 6-phosphate = beta-D-fructose 6-phosphate [RHEA:11816]
Step 3 of 4: 6-phosphofructokinase (EC 2.7.1.11). Genes: pfkA (CRV10_01515, A0A2P5SX50)
  beta-D-fructose 6-phosphate + ATP = beta-D-fructose 1,6-bisphosphate + ADP + H(+) [RHEA:16109]
Step 4 of 4: fructose-bisphosphate aldolase (EC 4.1.2.13). Genes: CRV10_02975 (A0A2P5SVQ3)
  beta-D-fructose 1,6-bisphosphate = D-glyceraldehyde 3-phosphate + dihydroxyacetone phosphate [RHEA:14729]

Sub-pathway: D-glyceraldehyde 3-phosphate from glycerone phosphate
Step 1 of 1: triose-phosphate isomerase (EC 5.3.1.1). Genes: tpiA (CRV10_01520, A0A2P5SX82)
  D-glyceraldehyde 3-phosphate = dihydroxyacetone phosphate [RHEA:18585]

Sub-pathway: pyruvate from D-glyceraldehyde 3-phosphate
Step 2 of 5: phosphoglycerate kinase (EC 2.7.2.3). Genes: pgk (CRV10_02980, A0A2P5SVQ5)
  (2R)-3-phosphoglycerate + ATP = (2R)-3-phospho-glyceroyl phosphate + ADP [RHEA:14801]
Step 3 of 5: phosphoglycerate mutase (2,3-diphosphoglycerate-dependent) (EC 5.4.2.11); phosphoglycerate mutase (2,3-diphosphoglycerate-independent) (EC 5.4.2.12). Genes: gpmA (CRV10_01365, A0A2P5SX28)
  (2R)-2-phosphoglycerate = (2R)-3-phosphoglycerate [RHEA:15901]
Step 4 of 5: phosphopyruvate hydratase (EC 4.2.1.11). Genes: eno (CRV10_02870, A0A2P5SVP2)
  (2R)-2-phosphoglycerate = phosphoenolpyruvate + H2O [RHEA:10164]
Step 5 of 5: pyruvate kinase (EC 2.7.1.40). Genes: pyk (CRV10_00695, A0A2P5SWS3)
  pyruvate + ATP = phosphoenolpyruvate + ADP + H(+) [RHEA:18157]
